Organism: Bifidobacterium scardovii. Proteins placed by automatic annotation (unreviewed entries).

Sub-pathway: dimethylallyl diphosphate from (2E)-4-hydroxy-3-methylbutenyl diphosphate
Step 1 of 1: 4-hydroxy-3-methylbut-2-enyl diphosphate reductase (EC 1.17.7.4). Genes: ispH (BSCA_1745, A0A087DG83)
  isopentenyl diphosphate + 2 oxidized [2Fe-2S]-[ferredoxin] + H2O = (2E)-4-hydroxy-3-methylbut-2-enyl diphosphate + 2 reduced [2Fe-2S]-[ferredoxin] + 2 H(+) [RHEA:24488]
  dimethylallyl diphosphate + 2 oxidized [2Fe-2S]-[ferredoxin] + H2O = (2E)-4-hydroxy-3-methylbut-2-enyl diphosphate + 2 reduced [2Fe-2S]-[ferredoxin] + 2 H(+) [RHEA:24825]

Pathway: dimethylallyl diphosphate biosynthesis (isoprenoid biosynthesis) in Bifidobacterium scardovii.
